XMP biosynthesis via de novo pathway in Oceanihabitans sediminis

Class: Purine metabolism. Proteins placed by automatic annotation (unreviewed entries).

Sub-pathway: XMP from IMP
Step 1 of 1: IMP dehydrogenase (EC 1.1.1.205). Genes: guaB (DU428_09965, A0A368P310)
  IMP + NAD(+) + H2O = XMP + NADH + H(+) [RHEA:11708]
